Ethanolamine degradation in Paraburkholderia dioscoreae

Class: Amine and polyamine degradation. Proteins placed by automatic annotation (unreviewed entries).

Member: ethanolamine ammonia-lyase (EC 4.3.1.7). Genes: eutC (PDMSB3_0049, A0A5Q4YSC0), eutB (PDMSB3_0048, A0A5Q4Z1F2)
  ethanolamine = acetaldehyde + NH4(+) [RHEA:15313]
